A KEGG organism pathway
Organism: Cercocebus atys (sooty mangabey) (Eukaryotes > Animals > Mammals > Primates)
The steps and any description are KEGG's general ones. This genome's genes are matched to them by orthology.

## Interactions and regulation (reference wiring, genes placed by orthology)
  Key: -> activation, -| inhibition, => induced expression, =| repressed expression, --- binding, -+- dissociation, ..> indirect effect, -/- lost interaction, ... state change.
  L-Glutamate -> GRM1; GRIA1/GRIA2/GRIA3
  GRM1 -> GNAQ
  GNAQ -> PLCB2 group (PLCB2, PLCB3, PLCB4, PLCB1)
  PLCB2 group -> Diacylglycerol; D-myo-Inositol 1,4,5-trisphosphate
  D-myo-Inositol 1,4,5-trisphosphate -> ITPR1/ITPR2/ITPR3
  Diacylglycerol -> PRKCA/PRKCB/PRKCG
  PRKCA/PRKCB/PRKCG -/- TRPC3
  Calcium cation -> RYR1
  ATXN2 group (ATXN2, ATXN2L, ATXN3L, ATXN3) -> ITPR1/ITPR2/ITPR3
  PDYN -> GRIN1 group (GRIN1, GRIN2A, GRIN2B, GRIN2C, GRIN2D, GRIN3A, GRIN3B)
  OMA1 -> OPA1
  PRKCA/PRKCB/PRKCG -| TRPC3
  SPTBN2 -| GRM1
  ATXN3L/ATXN3 -| the complex of PSMA6 group (PSMA6, PSMA2, PSMA4, PSMA7, PSMA8, PSMA5, PSMA1, PSMA3, PSMB6, PSMB7, PSMB3, PSMB2, PSMB5, PSMB1, PSMB4) + PSMC2 group (PSMC2, PSMC1, PSMC4, PSMC6, PSMC3, PSMC5, PSMD2, PSMD1, PSMD3, PSMD9, PSMD12, PSMD11, PSMD6, PSMD7, PSMD13, PSMD4, PSMD14, PSMD8, ADRM1, SEM1) (indirect effect)
  the complex of ERN1 + TRAF2 -> MAP3K5
  MAP3K5 -> MAPK10/MAPK9/MAPK8
  ATXN1/ATXN1L -| KAT5
  the complex of KAT5 + RORA -/- ITPR1; ATP2A2/ATP2A3/ATP2A1; TRPC3; SLC1A6; GRM1
  AMBRA1 -> BECN2/BECN1 (phosphorylation)
  ATXN3L/ATXN3 -/- BECN2/BECN1
  PUM2/PUM1 -/- ATXN1/ATXN1L
  MTOR -| ULK1/ULK2 (phosphorylation)
  PIK3C3 -> 1-Phosphatidyl-1D-myo-inositol 3-phosphate
  1-Phosphatidyl-1D-myo-inositol 3-phosphate -> WIPI1/WIPI2/105596945 [WIPI1_2]
  ATG2A/ATG2B --- WIPI1/WIPI2/105596945 [WIPI1_2]
  TBPL2/TBP/TBPL1 -/- XBP1; MYOD1
  TBPL2/TBP/TBPL1 -| RBPJ/RBPJL; SP1; GTF2B; NFYA
  RELN -> VLDLR
  VLDLR --- DAB1
  DAB1 -> PIK3CD group (PIK3CD, PIK3CB, PIK3CA, PIK3R2, PIK3R3, PIK3R1)
  PIK3CD group -> AKT3/AKT1/AKT2

## Genes
  PIK3C3 (105592559): phosphatidylinositol 3-kinase catalytic subunit type 3 isoform X1 [K00914; EC 2.7.1.137]
  PIK3CD (105580892): phosphatidylinositol 4,5-bisphosphate 3-kinase catalytic subunit delta isoform isoform X1 [K00922; EC 2.7.1.153]
  PIK3CB (105586383): phosphatidylinositol 4,5-bisphosphate 3-kinase catalytic subunit beta isoform isoform X1 [K00922; EC 2.7.1.153]
  PIK3CA (105597716): LOW QUALITY PROTEIN: phosphatidylinositol 4,5-bisphosphate 3-kinase catalytic subunit alpha isoform [K00922; EC 2.7.1.153]
  PIK3R2 (105571321): phosphatidylinositol 3-kinase regulatory subunit beta [K02649]
  PIK3R3 (105594576): phosphatidylinositol 3-kinase regulatory subunit gamma isoform X1 [K02649]
  PIK3R1 (105599262): phosphatidylinositol 3-kinase regulatory subunit alpha isoform X1 [K02649]
  PRKCA (105599331): protein kinase C alpha type isoform X1 [K02677; EC 2.7.11.13]
  PSMA1 (105595723): proteasome subunit alpha type-1 isoform X1 [K02725; EC 3.4.25.1]
  PSMA2 (105596930): proteasome subunit alpha type-2 [K02726; EC 3.4.25.1]
  PSMA3 (105586681): proteasome subunit alpha type-3 isoform X1 [K02727; EC 3.4.25.1]
  PSMA4 (105571837): proteasome subunit alpha type-4 isoform X1 [K02728; EC 3.4.25.1]
  PSMA5 (105594335): proteasome subunit alpha type-5 isoform X1 [K02729; EC 3.4.25.1]
  PSMA6 (105589066): proteasome subunit alpha type-6 [K02730; EC 3.4.25.1]
  PSMA7 (105592367): proteasome subunit alpha type-7 isoform X1 [K02731; EC 3.4.25.1]
  PSMA8 (105592635): proteasome subunit alpha type-7-like isoform X1 [K02731; EC 3.4.25.1]
  PSMB1 (105597518): proteasome subunit beta type-1 [K02732; EC 3.4.25.1]
  PSMB2 (105594775): proteasome subunit beta type-2 [K02734; EC 3.4.25.1]
  PSMB3 (105579529): proteasome subunit beta type-3 [K02735; EC 3.4.25.1]
  PSMB4 (105590230): proteasome subunit beta type-4 [K02736; EC 3.4.25.1]
  PSMB5 (105598784): proteasome subunit beta type-5 isoform X1 [K02737; EC 3.4.25.1]
  PSMB6 (105583495): proteasome subunit beta type-6 isoform X1 [K02738; EC 3.4.25.1]
  PSMB7 (105576297): proteasome subunit beta type-7 [K02739; EC 3.4.25.1]
  PSMD2 (105573973): 26S proteasome non-ATPase regulatory subunit 2 isoform X1 [K03028]
  PSMD4 (105590303): 26S proteasome non-ATPase regulatory subunit 4 [K03029]
  PSMD14 (105576041): 26S proteasome non-ATPase regulatory subunit 14 isoform X1 [K03030]
  PSMD8 (105594561): 26S proteasome non-ATPase regulatory subunit 8 [K03031]
  PSMD1 (105591601): 26S proteasome non-ATPase regulatory subunit 1 [K03032]
  PSMD3 (105579563): 26S proteasome non-ATPase regulatory subunit 3 [K03033]
  PSMD12 (105599325): 26S proteasome non-ATPase regulatory subunit 12 isoform X1 [K03035]
  PSMD11 (105589388): 26S proteasome non-ATPase regulatory subunit 11 [K03036]
  PSMD6 (105585651): 26S proteasome non-ATPase regulatory subunit 6 isoform X1 [K03037]
  PSMD7 (105580298): 26S proteasome non-ATPase regulatory subunit 7 isoform X1 [K03038]
  PSMD13 (105577178): 26S proteasome non-ATPase regulatory subunit 13 isoform X1 [K03039]
  PSMC2 (105583181): 26S protease regulatory subunit 7 [K03061]
  PSMC1 (105596561): 26S protease regulatory subunit 4 isoform X1 [K03062]
  PSMC4 (105597965): 26S protease regulatory subunit 6B [K03063]
  PSMC6 (105586626): 26S protease regulatory subunit 10B [K03064]
  PSMC3 (105592822): 26S protease regulatory subunit 6A isoform X1 [K03065]
  PSMC5 (105590742): 26S protease regulatory subunit 8 isoform X1 [K03066]
  TBPL2 (105586651): transcription initiation factor TFIID TATA-box-binding protein [K03120]
  TBP (105597519): transcription initiation factor TFIID TATA-box-binding protein [K03120]
  TBPL1 (105600429): transcription initiation factor TFIID TATA-box-binding protein [K03120]
  GTF2B (105593616): transcription initiation factor TFIIB [K03124]
  TRAF2 (105580591): TNF receptor-associated factor 2 isoform X1 [K03173; EC 2.3.2.27]
  CACNA1A (105601562): voltage-dependent P/Q-type calcium channel subunit alpha-1A isoform X1 [K04344]
  MAP3K5 (105600400): mitogen-activated protein kinase kinase kinase 5 isoform X1 [K04426; EC 2.7.11.25]
  MAPK10 (105576775): mitogen-activated protein kinase 10 isoform X1 [K04440; EC 2.7.11.24]
  MAPK9 (105590417): mitogen-activated protein kinase 9 isoform X1 [K04440; EC 2.7.11.24]
  MAPK8 (105591436): mitogen-activated protein kinase 8 isoform X1 [K04440; EC 2.7.11.24]
  AKT3 (105574942): RAC-gamma serine/threonine-protein kinase isoform X1 [K04456; EC 2.7.11.1]
  AKT1 (105596769): RAC-alpha serine/threonine-protein kinase isoform X1 [K04456; EC 2.7.11.1]
  AKT2 (105597977): RAC-beta serine/threonine-protein kinase isoform X1 [K04456; EC 2.7.11.1]
  GRM1 (105588798): metabotropic glutamate receptor 1 isoform X1 [K04603]
  GNAQ (105584209): guanine nucleotide-binding protein G(q) subunit alpha [K04634]
  SP1 (105580268): transcription factor Sp1 isoform X1 [K04684]
  KCNC3 (105595320): potassium voltage-gated channel subfamily C member 3 isoform X1 [K04889]
  105594409: potassium voltage-gated channel subfamily D member 3-like [K04893]
  105596381: potassium voltage-gated channel subfamily D member 3 [K04893]
  ITPR1 (105585726): LOW QUALITY PROTEIN: inositol 1,4,5-trisphosphate receptor type 1 [K04958]
  ITPR2 (105601409): inositol 1,4,5-trisphosphate receptor type 2 isoform X1 [K04959]
  ITPR3 (105593244): LOW QUALITY PROTEIN: inositol 1,4,5-trisphosphate receptor type 3 [K04960]
  RYR1 (105594519): ryanodine receptor 1 isoform X1 [K04961]
  TRPC3 (105571517): short transient receptor potential channel 3 isoform X1 [K04966]
  GRIA1 (105589917): glutamate receptor 1 isoform X1 [K05197]
  GRIA2 (105597886): glutamate receptor 2 isoform X1 [K05198]
  GRIA3 (105586308): glutamate receptor 3 isoform X1 [K05199]
  GRIN1 (105580611): glutamate receptor ionotropic, NMDA 1 isoform X1 [K05208]
  GRIN2A (105572154): glutamate receptor ionotropic, NMDA 2A [K05209]
  GRIN2B (105585127): glutamate receptor ionotropic, NMDA 2B isoform X1 [K05210]
  GRIN2C (105577760): glutamate receptor ionotropic, NMDA 2C isoform X1 [K05211]
  GRIN2D (105595236): LOW QUALITY PROTEIN: glutamate receptor ionotropic, NMDA 2D [K05212]
  GRIN3A (105593015): glutamate receptor ionotropic, NMDA 3A isoform X1 [K05213]
  GRIN3B (105591697): glutamate receptor ionotropic, NMDA 3B [K05214]
  SLC1A6 (105601600): excitatory amino acid transporter 4 [K05617]
  ATP2A2 (105573204): sarcoplasmic/endoplasmic reticulum calcium ATPase 2 isoform X1 [K05853; EC 7.2.2.10]
  ATP2A3 (105583745): sarcoplasmic/endoplasmic reticulum calcium ATPase 3 isoform X1 [K05853; EC 7.2.2.10]
  ATP2A1 (105599777): sarcoplasmic/endoplasmic reticulum calcium ATPase 1 [K05853; EC 7.2.2.10]
  PLCB2 (105574260): 1-phosphatidylinositol 4,5-bisphosphate phosphodiesterase beta-2 [K05858; EC 3.1.4.11]
  PLCB3 (105577494): 1-phosphatidylinositol 4,5-bisphosphate phosphodiesterase beta-3 isoform X1 [K05858; EC 3.1.4.11]
  PLCB4 (105582089): 1-phosphatidylinositol 4,5-bisphosphate phosphodiesterase beta-4 isoform X1 [K05858; EC 3.1.4.11]
  PLCB1 (105582092): 1-phosphatidylinositol 4,5-bisphosphate phosphodiesterase beta-1 [K05858; EC 3.1.4.11]
  VDAC1 (105599763): LOW QUALITY PROTEIN: voltage-dependent anion-selective channel protein 1 [K05862]
  SLC25A6 (105574783): ADP/ATP translocase 3 [K05863]
  SLC25A31 (105587427): ADP/ATP translocase 4 [K05863]
  SLC25A4 (105594248): ADP/ATP translocase 1 [K05863]
  SLC25A5 (105598386): ADP/ATP translocase 2 [K05863]
  RBPJ (105578977): recombining binding protein suppressor of hairless [K06053]
  RBPJL (105588465): recombining binding protein suppressor of hairless [K06053]
  RELN (105583175): reelin isoform X1 [K06249; EC 3.4.21.-]
  ADRM1 (105592361): proteasomal ubiquitin receptor ADRM1 isoform X1 [K06691]
  PSMD9 (105590975): 26S proteasome non-ATPase regulatory subunit 9 [K06693]
  MTOR (105580870): serine/threonine-protein kinase mTOR isoform X1 [K07203; EC 2.7.11.1]
  NFYA (105592054): nuclear transcription factor Y, alpha [K08064]
  ULK2 (105593728): serine/threonine-protein kinase ULK2 isoform X1 [K08269; EC 2.7.11.1]
  ATG13 (105592799): autophagy-related protein 13 isoform X1 [K08331]
  PIK3R4 (105578339): phosphoinositide 3-kinase regulatory subunit 4 isoform X1 [K08333; EC 2.7.11.1]
  BECN2 (105574934): beclin-2 [K08334]
  BECN1 (105579690): beclin-1 isoform X1 [K08334]
  RORA (105601071): RAR-related orphan receptor alpha [K08532]
  105571593: cytochrome c [K08738]
  105588083: cytochrome c [K08738]
  105589984: cytochrome c [K08738]
  105590205: cytochrome c [K08738]
  105595720: cytochrome c [K08738]
  105597193: cytochrome c [K08738]
  ERN1 (105590750): serine/threonine-protein kinase/endoribonuclease IRE1 [K08852; EC 2.7.11.1, 3.1.26.-]
  105589328: AFG3-like protein 1 [K08956; EC 3.4.24.-]
  AFG3L2 (105598940): AFG3-like protein 2 isoform X1 [K08956; EC 3.4.24.-]
  XBP1 (105575685): LOW QUALITY PROTEIN: X-box-binding protein 1 [K09027]
  MYOD1 (105598890): myogenic factor 3 [K09064]
  PPIF (105597387): peptidyl-prolyl cis-trans isomerase F, mitochondrial [K09565; EC 5.2.1.8]
  SEM1 (105592205): 26S proteasome complex subunit DSS1 isoform X1 [K10881]
  KAT5 (105577429): histone acetyltransferase KAT5 [K11304; EC 2.3.1.48]
  ATXN3L (105574708): putative ataxin-3-like protein [K11863; EC 3.4.22.-]
  ATXN3 (105596582): ataxin-3 isoform X1 [K11863; EC 3.4.22.-]
  NOP56 (105582166): nucleolar protein 56 [K14564]
  VDAC2 (105597362): voltage-dependent anion-selective channel protein 2 isoform X1 [K15040]
  VDAC3 (105595755): voltage-dependent anion-selective channel protein 3 isoform X1 [K15041]
  PDYN (105582173): proenkephalin B (prodynorphin) [K15840]
  OPA1 (105575179): dynamin-like 120 kDa protein, mitochondrial isoform X1 [K17079; EC 3.6.5.5]
  RB1CC1 (105592129): RB1-inducible coiled-coil protein 1 isoform X1 [K17589]
  TWNK (105581847): twinkle protein, mitochondrial isoform X1 [K17680; EC 5.6.2.3]
  ATG14 (105586652): beclin 1-associated autophagy-related key regulator [K17889]
  ATG2A (105577472): autophagy-related protein 2 homolog A isoform X1 [K17906]
  ATG2B (105596658): autophagy-related protein 2 homolog B isoform X1 [K17906]
  WIPI1 (105577812): WD repeat domain phosphoinositide-interacting protein 1 [K17908]
  105596945: WD repeat domain phosphoinositide-interacting protein 2-like [K17908]
  WIPI2 (105598330): WD repeat domain phosphoinositide-interacting protein 2 isoform X1 [K17908]
  PUM2 (105578573): pumilio RNA-binding family [K17943]
  PUM1 (105594850): pumilio RNA-binding family [K17943]
  AMBRA1 (105592798): activating molecule in BECN1-regulated autophagy protein 1 isoform X1 [K17985]
  ATXN10 (105586923): ataxin-10 [K19323]
  105587549: protein BEAN1 [K19324]
  PRKCB (105586076): protein kinase C beta type isoform X1 [K19662; EC 2.7.11.13]
  PRKCG (105595654): protein kinase C gamma type [K19663; EC 2.7.11.13]
  ATG101 (105580322): autophagy-related protein 101 [K19730]
  VLDLR (105584123): very low-density lipoprotein receptor [K20053]
  DAB1 (105595978): disabled homolog 1 [K20054]
  CIC (105598055): capicua transcriptional repressor [K20225]
  MCU (105597312): calcium uniporter protein, mitochondrial isoform X1 [K20858]
  NRBF2 (105581494): nuclear receptor-binding factor 2 isoform X1 [K21246]
  ULK1 (105591065): LOW QUALITY PROTEIN: serine/threonine-protein kinase ULK1 [K21357; EC 2.7.11.1]
  OMA1 (105595976): metalloendopeptidase OMA1, mitochondrial [K23010; EC 3.4.24.-]
  ATXN1 (105572574): ataxin-1 [K23616]
  ATXN1L (105578525): ataxin-1 [K23616]
  ATXN2 (105573187): LOW QUALITY PROTEIN: ataxin-2 [K23625]
  ATXN2L (105598633): ataxin-2-like protein isoform X1 [K23625]
  FGF14 (105574436): fibroblast growth factor 14 [K23920]
  SPTBN2 (105577376): spectrin beta chain, non-erythrocytic 2 isoform X1 [K23932]

The pathway described above: Spinocerebellar ataxia - Cercocebus atys (sooty mangabey)
KEGG pathway caty05017
Class: Human Diseases > Neurodegenerative disease
